Organism: Musa acuminata
Source: MapMan bin assignment (PLAZA 5.0)

Genes assigned to this bin (5):
Ma06_g21280, Ma07_g01860, Ma08_g06870, Ma09_g19230, Ma09_g31080

MapMan bin: Protein homeostasis > ubiquitin-proteasome system > N-degron pathways > Pro/N-degron pathway > GID ubiquitination complex > component GID7
Identifier: 19.2.1.3.1.7
Parent bin: Protein homeostasis > ubiquitin-proteasome system > N-degron pathways > Pro/N-degron pathway > GID ubiquitination complex
